Organism: Centipeda periodontii DSM 2778. Proteins placed by automatic annotation (unreviewed entries).

Sub-pathway: L-seryl-tRNA(Sec) from L-serine and tRNA(Sec)
Step 1 of 1: serine--tRNA ligase (EC 6.1.1.11). Genes: serS (HMPREF9081_0008, F5RIC3)
  tRNA(Ser) + L-serine + ATP = L-seryl-tRNA(Ser) + AMP + diphosphate + H(+) [RHEA:12292]
  tRNA(Sec) + L-serine + ATP = L-seryl-tRNA(Sec) + AMP + diphosphate + H(+) [RHEA:42580]

Pathway: selenocysteinyl-tRNA(Sec) biosynthesis (aminoacyl-trna biosynthesis) in Centipeda periodontii DSM 2778.
